EMBL GEMs Actinoplanes friuliensis DSM 7358: Histidine metabolism
Organism: Actinoplanes friuliensis DSM 7358
16 reactions and 24 genes.
The model file names no subsystems; reactions are grouped by the subsystem or pathway that their identifiers have in BiGG, VMH, KEGG or MetaCyc, so a group may be only a fragment of its pathway.

- Allantoate + H2O ⇌ (-)-Ureidoglycolate + Urea in the cytosol. Allantoate amidinohydrolase  reversible (EC 3.5.3.4), encoded by WP_023359104.1 or WP_023560893.1.
- ATP + Alpha-D-Ribose 5-phosphate ⇌ AMP + H+ + 5-Phospho-alpha-D-ribose 1-diphosphate in the cytosol. Phosphoribosylpyrophosphate synthetase (EC 2.7.6.1), encoded by WP_023561094.1 or WP_023562531.1.
- ATP + 5-Phospho-alpha-D-ribose 1-diphosphate → Diphosphate + 1-(5-Phosphoribosyl)-ATP in the cytosol. ATP phosphoribosyltransferase (EC 2.4.2.17), encoded by WP_023560692.1.
- H2O + 1-(5-Phosphoribosyl)-ATP → H+ + Diphosphate + 1-(5-Phosphoribosyl)-AMP in the cytosol. Phosphoribosyl-ATP pyrophosphatase (EC 3.6.1.31), encoded by WP_023560693.1.
- H2O + 1-(5-Phosphoribosyl)-AMP → 1-(5-Phosphoribosyl)-5-[(5-phosphoribosylamino)methylideneamino]imidazole-4-carboxamide in the cytosol. Phosphoribosyl-AMP cyclohydrolase (EC 3.5.4.19), encoded by WP_041841993.1.
- 1-(5-Phosphoribosyl)-5-[(5-phosphoribosylamino)methylideneamino]imidazole-4-carboxamide ⇌ 5-[(5-phospho-1-deoxyribulos-1-ylamino)methylideneamino]-1-(5-phosphoribosyl)imidazole-4-carboxamide in the cytosol. 1-(5-phosphoribosyl)-5-[(5-phosphoribosylamino)methylideneamino)imidazole-4-carboxamide isomerase (EC 5.3.1.16), encoded by WP_023360074.1.
- L-Glutamine + 5-[(5-phospho-1-deoxyribulos-1-ylamino)methylideneamino]-1-(5-phosphoribosyl)imidazole-4-carboxamide → 5-Amino-1-(5-Phospho-D-ribosyl)imidazole-4-carboxamide + D-erythro-1-(Imidazol-4-yl)glycerol 3-phosphate + L-Glutamate + H+ in the cytosol. Imidazole-glycerol-3-phosphate synthase (EC 4.1.3.-), encoded by WP_023360082.1.
- D-erythro-1-(Imidazol-4-yl)glycerol 3-phosphate → H2O + 3-(Imidazol-4-yl)-2-oxopropyl phosphate in the cytosol. Imidazoleglycerol-phosphate dehydratase (EC 4.2.1.19), encoded by WP_023360066.1.
- L-Glutamate + 3-(Imidazol-4-yl)-2-oxopropyl phosphate → 2-Oxoglutarate + L-Histidinol phosphate in the cytosol. Histidinol-phosphate transaminase (EC 2.6.1.9), encoded by WP_023360064.1 or WP_023562819.1 or WP_084297932.1 or WP_084297941.1.
- H2O + L-Histidinol phosphate → L-Histidinol + Phosphate in the cytosol. Histidinol-phosphatase (EC 3.1.3.15), encoded by WP_023358034.1.
- H2O + L-Histidinol + 2 NAD+ → 3 H+ + L-Histidine + 2 NADH in the cytosol. Histidinol dehydrogenase (EC 1.1.1.23), encoded by WP_023360062.1 or WP_052359670.1.
- L-Histidine → Ammonium + Urocanate in the cytosol. Histidase r (EC 4.3.1.3), encoded by WP_023361664.1 or WP_023562102.1 or WP_041840652.1.
- H2O + Urocanate → 4-Imidazolone-5-propanoate in the cytosol. Urocanase (EC 4.2.1.49), encoded by WP_041841842.1.
- H2O + 4-Imidazolone-5-propanoate → H+ + N-Formimidoyl-L-glutamate in the cytosol. Imidazolonepropionase (EC 3.5.2.7), encoded by WP_023359102.1 or WP_041841048.1.
- 2 H+ + H2O + N-Formimidoyl-L-glutamate → Ammonia + N-Formyl-L-glutamate in the cytosol. FORGLUIH (EC 3.5.3.13), encoded by WP_023359103.1.
- H2O + N-Formyl-L-glutamate → Formate + L-Glutamate + 2 H+ in the cytosol. N-Formyl-L-glutamate amidohydrolase (EC 3.5.1.68), no gene assigned.

Genes: WP_023359104.1, WP_023560893.1, WP_023560692.1, WP_023359103.1, WP_023361664.1, WP_023562102.1, WP_041840652.1, WP_023360062.1, WP_052359670.1, WP_023358034.1, WP_023360064.1, WP_023562819.1, WP_084297932.1, WP_084297941.1, WP_023360082.1, WP_023360066.1, WP_023359102.1, WP_041841048.1, WP_041841993.1, WP_023560693.1, WP_023360074.1, WP_023561094.1, WP_023562531.1, WP_041841842.1